Pentose and glucuronate interconversion in Paenibacillus sacheonensis

Class: Carbohydrate metabolism. Proteins placed by automatic annotation (unreviewed entries).

Member: glucuronate isomerase (EC 5.3.1.12). Genes: uxaC (GT003_13525, A0A7X4YP90)
  D-glucuronate = D-fructuronate [RHEA:13049]
  aldehydo-D-galacturonate = keto-D-tagaturonate [RHEA:27702]
Member: mannonate dehydratase (EC 4.2.1.8). Genes: GT003_15205 (A0A7X4YPX7), GT003_26395 (A0A7X5C196), uxuA (GT003_13130, A0A7X5C205)
  D-mannonate = 2-dehydro-3-deoxy-D-gluconate + H2O [RHEA:20097]
